Propanoate metabolism - Baekduia sp. Peel2402
KEGG pathway baek00640
Organism: Baekduia sp. Peel2402
Projected from a reference pathway through KEGG orthologs, so not all of it need apply to this organism.
Only part of this genome's gene assignments is listed here.
Class: Metabolism > Carbohydrate metabolism

## Reactions
  Enzyme N6-(dihydrolipoyl)lysine => Enzyme N6-(lipoyl)lysine. Enzyme N6-(dihydrolipoyl)lysine + NAD+ <=> Enzyme N6-(lipoyl)lysine + NADH + H+ (R07618, EC 1.8.1.4). Catalysed by dihydrolipoyl dehydrogenase: lpdA (ACT01A_11415), lpdA (ACT01A_14310).
